Pyrimidine metabolism in Desulfotomaculum ferrireducens GSS09
Subsystem of EMBL GEMs Desulfotomaculum ferrireducens GSS09, a genome-scale metabolic model of Desulfotomaculum ferrireducens GSS09. It holds 3 reactions and 3 genes.
The model file names no subsystems; reactions are grouped by the subsystem or pathway that their identifiers have in BiGG, VMH, KEGG or MetaCyc, so a group may be only a fragment of its pathway.

reaction | equation | compartment | EC | gene rule | PMID
DCMPDA: DCMP deaminase | DCMP + H+ + H2O <-> DUMP + Ammonium | cytosol | 3.5.4.12 | WP_077715415.1 | -
PYNP1: Pyrimidine-nucleoside phosphorylase (cytosine) | Cytosine + Alpha-D-Ribose 1-phosphate -> Cytidine + Phosphate | cytosol | 2.4.2.2 | WP_077713494.1 | -
URIK3: Uridine kinase (ITP:Uridine) | ITP + Uridine -> H+ + IDP + UMP | cytosol | 2.7.1.48 | WP_077712766.1 | -

Genes: WP_077715415.1, WP_077713494.1, WP_077712766.1